Organism: Solanum tuberosum
Source: MapMan bin assignment (Mercator4 v7, UniTato)

Genes assigned to this bin (1):
- Soltu.DM.02G019920

MapMan bin: RNA processing > RNA pseudouridylation > stand-alone pseudouridine synthase activities > plastidial RNA pseudouridine synthase *(PUS6)
Identifier: 15.6.1.8
Parent bin: RNA processing > RNA pseudouridylation > stand-alone pseudouridine synthase activities
